A KEGG organism pathway
Organism: Streptomyces aquilus (Prokaryotes > Bacteria > Actinomycetota > Streptomyces)
Projected from a reference pathway through KEGG orthologs, so not all of it need apply to this organism.

Reactions:
  Benzyl alcohol => Benzaldehyde. Benzyl alcohol + NAD+ <=> Benzaldehyde + NADH + H+ (R01763, EC 1.1.1.90). Catalysed by aryl-alcohol dehydrogenase: EJC51_41270, EJC51_45835, EJC51_45935.
  2-Chloro-5-methylmaleylacetate => 5-Methylmaleylacetate. 2-Chloro-5-methylmaleylacetate + NADH + H+ <=> 5-Methylmaleylacetate + NAD+ + Hydrochloric acid (R09223, EC 1.3.1.32). Catalysed by maleylacetate reductase: EJC51_40055, EJC51_44165, EJC51_45970.
  5-Methylmaleylacetate => 2-Methyl-3-oxoadipate. 5-Methylmaleylacetate + NADH + H+ <=> 2-Methyl-3-oxoadipate + NAD+ (R09224, EC 1.3.1.32). Catalysed by maleylacetate reductase: EJC51_40055, EJC51_44165, EJC51_45970.

The pathway described above: Toluene degradation - Streptomyces aquilus
KEGG pathway saqu00623
Class: Metabolism > Xenobiotics biodegradation and metabolism
